Pathway: Fatty acid degradation - Methanochimaera problematica
KEGG pathway mefw00071
Organism: Methanochimaera problematica (Prokaryotes > Archaea > Methanobacteriota > Methanochimaera)
Genes are placed on KEGG's reference pathway by orthology. The organism may not use every step.
Only part of this genome's gene assignments is listed here.
Class: Metabolism > Lipid metabolism

Reactions
3-Oxohexanoyl-CoA <=> Butanoyl-CoA + Acetyl-CoA. Acetyl-CoA + Butanoyl-CoA <=> CoA + 3-Oxohexanoyl-CoA (R01177, EC 2.3.1.9). Catalysed by acetyl-CoA C-acetyltransferase: F1737_08445.
Acetoacetyl-CoA <=> Acetyl-CoA. 2 Acetyl-CoA <=> CoA + Acetoacetyl-CoA (R00238, EC 2.3.1.9). Catalysed by acetyl-CoA C-acetyltransferase: F1737_08445.
Hexadecanoic acid <=> Palmitoyl-CoA. ATP + Hexadecanoic acid + CoA <=> AMP + Palmitoyl-CoA + Diphosphate (R01280, EC 6.2.1.3). Catalysed by long-chain-fatty-acid---CoA ligase: F1737_02945.
Primary alcohol <=> Aldehyde. Primary alcohol + NAD+ <=> Aldehyde + NADH + H+ (R00623, EC 1.1.1.1). Catalysed by alcohol dehydrogenase: F1737_05685.

Modules complete in this genome
beta-Oxidation, acyl-CoA synthesis (M00086)
